MapMan bin: Photosynthesis > photophosphorylation > photosystem II > photosynthetic acclimation > non-photochemical quenching (NPQ)
Species: Cucumis sativus L.
Database: MapMan bin assignment (PLAZA 5.0)
Identifier: 1.1.1.5.3
Parent bin: Photosynthesis > photophosphorylation > photosystem II > photosynthetic acclimation
Child terms with annotated genes: Photosynthesis > photophosphorylation > photosystem II > photosynthetic acclimation > non-photochemical quenching (NPQ) > qE/qZ-type quenching (5); Photosynthesis > photophosphorylation > photosystem II > photosynthetic acclimation > non-photochemical quenching (NPQ) > qH-type antenna quenching (3)

Photosynthesis > photophosphorylation > photosystem II > photosynthetic acclimation > non-photochemical quenching (NPQ) > qE/qZ-type quenching (5):
CsaV3_1G045680, CsaV3_2G009240, CsaV3_2G010250, CsaV3_2G016630, CsaV3_6G034480

Photosynthesis > photophosphorylation > photosystem II > photosynthetic acclimation > non-photochemical quenching (NPQ) > qH-type antenna quenching (3):
CsaV3_1G043150 CsaV3_1G037900 CsaV3_3G023260
